Organism: Coffea canephora. Proteins placed by automatic annotation (unreviewed entries).

Other members. Genes: GSCOC_T00034438001 (A0A068TXI0), GSCOC_T00006431001 (A0A068VJH5), GSCOC_T00003945001 (A0A068VJW8)

Pathway: sucrose metabolism (glycan biosynthesis) in Coffea canephora.
